Organism: Tinamus guttatus. Proteins placed by automatic annotation (unreviewed entries).

Member: [heparan sulfate]-glucosamine N-sulfotransferase (EC 2.8.2.8). Genes: N309_05981 (A0A099ZEX5)
  alpha-D-glucosaminyl-[heparan sulfate](n) + 3'-phosphoadenylyl sulfate = N-sulfo-alpha-D-glucosaminyl-[heparan sulfate](n) + adenosine 3',5'-bisphosphate + 2 H(+) [RHEA:21980]
Other members. Genes: N309_03578 (A0A099Z3M5), N309_04337 (A0A099ZD74), N309_03210 (A0A099ZW31)

Pathway: heparin biosynthesis (glycan metabolism) in Tinamus guttatus.
